L-leucine biosynthesis in Devosia riboflavina

Class: Amino-acid biosynthesis. Proteins placed by automatic annotation (unreviewed entries).

Sub-pathway: L-leucine from 3-methyl-2-oxobutanoate
Step 1 of 4: 2-isopropylmalate synthase (EC 2.3.3.13). Genes: leuA (JP75_23275, A0A087LWC8)
  3-methyl-2-oxobutanoate + acetyl-CoA + H2O = (2S)-2-isopropylmalate + CoA + H(+) [RHEA:21524]
Step 2 of 4: 3-isopropylmalate dehydratase (EC 4.2.1.33). Genes: leuD (JP75_16785, A0A087M029), leuC (JP75_16865, A0A087M044)
  (2R,3S)-3-isopropylmalate = (2S)-2-isopropylmalate [RHEA:32287]
Step 3 of 4: 3-isopropylmalate dehydrogenase (EC 1.1.1.85). Genes: leuB (JP75_16805, A0A087M033)
  (2R,3S)-3-isopropylmalate + NAD(+) = 4-methyl-2-oxopentanoate + CO2 + NADH [RHEA:32271]
Step 4 of 4: branched-chain-amino-acid transaminase (EC 2.6.1.42). Genes: ilvE (JP75_06010, A0A087M4Z6)
  L-isoleucine + 2-oxoglutarate = (S)-3-methyl-2-oxopentanoate + L-glutamate [RHEA:24801]
  L-valine + 2-oxoglutarate = 3-methyl-2-oxobutanoate + L-glutamate [RHEA:24813]
  L-leucine + 2-oxoglutarate = 4-methyl-2-oxopentanoate + L-glutamate [RHEA:18321]
